# Arginine biosynthesis - Fenollaria massiliensis
KEGG pathway fms00220
Organism: Fenollaria massiliensis (Prokaryotes > Bacteria > Clostridia > Fenollaria)
Projected from a reference pathway through KEGG orthologs, so not all of it need apply to this organism.
Only part of this genome's gene assignments is listed here.
Class: Metabolism > Amino acid metabolism

## Reactions
Carbamoyl phosphate => L-Citrulline. Carbamoyl phosphate + L-Ornithine <=> Orthophosphate + L-Citrulline (R01398, EC 2.1.3.3). Catalysed by ornithine carbamoyltransferase: argF (M1R53_06855).
Ammonia <=> Carbamoyl phosphate. ATP + Ammonia + HCO3- <=> ADP + Carbamoyl phosphate + H2O (R00150, EC 2.7.2.2). Catalysed by carbamate kinase: arcC (M1R53_06850).
L-Arginine <=> L-Citrulline. L-Arginine + H2O <=> L-Citrulline + Ammonia (R00552, EC 3.5.3.6). Catalysed by arginine deiminase: arcA (M1R53_06860).
